D-alanine biosynthesis in Chlorobium phaeobacteroides DSM 266

Class: Amino-acid biosynthesis. Proteins placed by automatic annotation (unreviewed entries).

Sub-pathway: D-alanine from L-alanine
Step 1 of 1: alanine racemase (EC 5.1.1.1). Genes: Cpha266_2284 (A1BIP9)
  L-alanine = D-alanine [RHEA:20249]
